MapMan bin: RNA processing > RNA 3'-end processing > mRNA polyadenylation > Cleavage and Polyadenylation Specificity Factor (CPSF) complex > nuclease component CPSF73-I
Species: Oryza sativa Kitaake
Database: MapMan bin assignment (PLAZA 5.0)
Identifier: 16.3.1.2.3
Parent bin: RNA processing > RNA 3'-end processing > mRNA polyadenylation > Cleavage and Polyadenylation Specificity Factor (CPSF) complex

Genes assigned to this bin (1):
- OsKitaake03g418300
